A KEGG organism pathway
Organism: Sphingorhabdus sp. YGSMI21 (Prokaryotes > Bacteria > Alphaproteobacteria > Sphingorhabdus)
Derived from the reference map by orthology, which does not show that the pathway is active here.

Reactions
* 1,2-Dichloroethane => 2-Chloroethanol. 1,2-Dichloroethane + H2O <=> 2-Chloroethanol + Hydrochloric acid (R05284, EC 3.8.1.5). Catalysed by haloalkane dehalogenase: CHN51_02715.
* Chloroacetaldehyde => Chloroacetic acid. Chloroacetaldehyde + NAD+ + H2O <=> Chloroacetic acid + NADH + H+ (R05286, EC 1.2.1.3). Catalysed by aldehyde dehydrogenase (NAD+): CHN51_00380, CHN51_03110.
* trans-1,3-Dichloropropene => trans-3-Chloro-2-propene-1-ol. trans-1,3-Dichloropropene + H2O <=> trans-3-Chloro-2-propene-1-ol + Hydrochloric acid (R05367, EC 3.8.1.5). Catalysed by haloalkane dehalogenase: CHN51_02715.
* trans-3-Chloro-2-propene-1-ol => trans-3-Chloroallyl aldehyde. trans-3-Chloro-2-propene-1-ol + NAD+ <=> trans-3-Chloroallyl aldehyde + NADH + H+ (R05233, EC 1.1.1.1). Catalysed by S-(hydroxymethyl)glutathione dehydrogenase / alcohol dehydrogenase: CHN51_00855, CHN51_01005.
* trans-3-Chloroallyl aldehyde => trans-3-Chloroacrylic acid. trans-3-Chloroallyl aldehyde + H2O <=> trans-3-Chloroacrylic acid + 2 H+ (R05237, EC 1.2.1.3). Catalysed by aldehyde dehydrogenase (NAD+): CHN51_00380, CHN51_03110.
* cis-1,3-Dichloropropene => cis-3-Chloro-2-propene-1-ol. cis-1,3-Dichloropropene + H2O <=> cis-3-Chloro-2-propene-1-ol + Hydrochloric acid (R05368, EC 3.8.1.5). Catalysed by haloalkane dehalogenase: CHN51_02715.
* cis-3-Chloro-2-propene-1-ol => cis-3-Chloroallyl aldehyde. cis-3-Chloro-2-propene-1-ol + NAD+ <=> cis-3-Chloroallyl aldehyde + NADH + H+ (R05234, EC 1.1.1.1). Catalysed by S-(hydroxymethyl)glutathione dehydrogenase / alcohol dehydrogenase: CHN51_00855, CHN51_01005.
* cis-3-Chloroallyl aldehyde => cis-3-Chloroacrylic acid. cis-3-Chloroallyl aldehyde + H2O <=> cis-3-Chloroacrylic acid + 2 H+ (R05238, EC 1.2.1.3). Catalysed by aldehyde dehydrogenase (NAD+): CHN51_00380, CHN51_03110.

The pathway described above: Chloroalkane and chloroalkene degradation - Sphingorhabdus sp. YGSMI21
KEGG pathway sphy00625
Class: Metabolism > Xenobiotics biodegradation and metabolism
